IAA biosynthesis VI (via indole-3-acetamide)

Organism: Corchorus capsularis
Source: Plant Reactome R-CCP-1119388; GO: obsolete indoleacetic acid biosynthetic process via tryptophan (GO:0009848)

Inferred computationally, by protein orthology, from the curated rice pathway; names of forms and residue numbers follow that pathway's proteins.

Part of: Hormone signaling, transport, and metabolism

Steps:

Step 1. indole acetamide hydrolase/amidase
Inputs: indole-3-acetamide + H2O
Outputs: IAA + NH3
Takes place in: cytosol
Catalysed by: Homologues of amidase family protein (LOC_OS04G02754.1), amidase activity (EC 3.5.1.4)
Where:
  IAA = indole-3-acetic acid
  Homologues of amidase family protein (LOC_OS04G02754.1) = any of CCACVL1_22794, CCACVL1_22798, CCACVL1_22799

Genes (3): CCACVL1_22794, CCACVL1_22798, CCACVL1_22799